# Integrated stress response (ISR) signaling pathway - Thermaerobacter composti
KEGG pathway tcp04156
Organism: Thermaerobacter composti (Prokaryotes > Bacteria > Clostridia > Thermaerobacter)
Genes are placed on KEGG's reference pathway by orthology. The organism may not use every step.
Only part of this genome's gene assignments is listed here.
Class: Cellular Processes > Cell growth and death

Genes:
dnaK (Q5761_11290): molecular chaperone DnaK [K04043]
groL (Q5761_01245): chaperonin GroEL [K04077; EC 5.6.1.7]
